Organism: Avicennia marina
Source: MapMan bin assignment (PLAZA 5.0)

Genes assigned to this bin (3):
- MSTRG.12523
- MSTRG.17505
- MSTRG.5065

MapMan bin: External stimuli response > toxic compounds > arsenic > glutathione-mediated detoxification > phytochelatin synthase (PCS)
Identifier: 26.7.2.3.1
Parent bin: External stimuli response > toxic compounds > arsenic > glutathione-mediated detoxification
